A KEGG organism pathway
Organism: Cellulomonas fimi (Prokaryotes > Bacteria > Actinomycetota > Cellulomonas)
The steps and any description are KEGG's general ones. This genome's genes are matched to them by orthology.

Interactions and regulation (reference wiring, genes placed by orthology):
- beta-Lactam antibiotics inhibits Celf_1610 [ftsI].

Genes:
- Celf_0080: glycoside hydrolase family 3 domain protein [K01207; EC 3.2.1.52]
- Celf_2983: glycoside hydrolase family 3 domain protein [K01207; EC 3.2.1.52]
- Celf_1610: penicillin-binding protein transpeptidase [K03587; EC 3.4.16.4]

This pathway is beta-Lactam resistance - Cellulomonas fimi.
KEGG pathway cfi01501
Class: Human Diseases > Drug resistance: antimicrobial
